Pathway: Limonene and pinene degradation - Williamsia herbipolensis
KEGG pathway whr00903
Organism: Williamsia herbipolensis (Prokaryotes > Bacteria > Actinomycetota > Williamsia)
Derived from the reference map by orthology, which does not show that the pathway is active here.
Class: Metabolism > Metabolism of terpenoids and polyketides

[Reactions]
- (3S,6R)-6-Isopropenyl-3-methyl-2-oxo-oxepanone => (5R)-6-Hydroxy-5-isopropenyl-2-methylhexanoate. (3S,6R)-6-Isopropenyl-3-methyl-2-oxo-oxepanone + H2O <=> (5R)-6-Hydroxy-5-isopropenyl-2-methylhexanoate (R06391, EC 3.1.1.83). Catalysed by epsilon-lactone hydrolase: OG579_12535.
- (4R,7R)-4-Isopropenyl-7-methyl-2-oxo-oxepanone => (3R)-6-Hydroxy-3-isopropenyl-heptanoate. (4R,7R)-4-Isopropenyl-7-methyl-2-oxo-oxepanone + H2O <=> (3R)-6-Hydroxy-3-isopropenyl-heptanoate (R06390, EC 3.1.1.83). Catalysed by epsilon-lactone hydrolase: OG579_12535.
- Perillyl aldehyde => Perillic acid. Perillyl aldehyde + H2O + NAD+ <=> Perillic acid + NADH + H+ (R06366, EC 1.2.1.3). Catalysed by aldehyde dehydrogenase (NAD+): OG579_17395, OG579_07810, OG579_09160.
- (3S,6S)-6-Isopropenyl-3-methyl-2-oxo-oxepanone => (5S)-6-Hydroxy-5-isopropenyl-2-methylhexanoate. (3S,6S)-6-Isopropenyl-3-methyl-2-oxo-oxepanone + H2O <=> (5S)-6-Hydroxy-5-isopropenyl-2-methylhexanoate (R06393, EC 3.1.1.83). Catalysed by epsilon-lactone hydrolase: OG579_12535.
- (4S,7R)-4-Isopropenyl-7-methyl-2-oxo-oxepanone => (3S)-6-Hydroxy-3-isopropenyl-heptanoate. (4S,7R)-4-Isopropenyl-7-methyl-2-oxo-oxepanone + H2O <=> (3S)-6-Hydroxy-3-isopropenyl-heptanoate (R06392, EC 3.1.1.83). Catalysed by epsilon-lactone hydrolase: OG579_12535.
- Limonene-1,2-epoxide => Limonene-1,2-diol. Limonene-1,2-epoxide + H2O <=> Limonene-1,2-diol (R05784, EC 3.3.2.8). Catalysed by limonene-1,2-epoxide hydrolase: OG579_20350, OG579_06600.
- (4S)-Limonene-1,2-epoxide => (1R,2R,4S)-Limonene-1,2-diol. (4S)-Limonene-1,2-epoxide + H2O <=> (1R,2R,4S)-Limonene-1,2-diol (R09387, EC 3.3.2.8). Catalysed by limonene-1,2-epoxide hydrolase: OG579_20350, OG579_06600.
